Organism: Elaeis guineensis
Source: MapMan bin assignment (PLAZA 5.0)

Pex1-Pex6 subcomplex (2):
p5.00_sc00010_p0107, p5.00_sc00380_p0003

PEX1-PEX6 membrane anchor component PEX26 (1):
p5.00_sc00077_p0031

MapMan bin: Protein translocation > peroxisome > importomer translocation system > receptor export system
Identifier: 23.4.1.5
Parent bin: Protein translocation > peroxisome > importomer translocation system
Child terms with annotated genes: Protein translocation > peroxisome > importomer translocation system > receptor export system > Pex1-Pex6 subcomplex (2); Protein translocation > peroxisome > importomer translocation system > receptor export system > PEX1-PEX6 membrane anchor component PEX26 (1)
